# Naphthalene degradation - Mangrovibacter phragmitis
KEGG pathway mphg00626
Organism: Mangrovibacter phragmitis (Prokaryotes > Bacteria > Enterobacteria > Mangrovibacter)
Projected from a reference pathway through KEGG orthologs, so not all of it need apply to this organism.
Class: Metabolism > Xenobiotics biodegradation and metabolism

Reactions:
* 1-Hydroxymethylnaphthalene => 1-Naphthaldehyde. 1-Hydroxymethylnaphthalene + NAD+ <=> 1-Naphthaldehyde + NADH + H+ (R06917, EC 1.1.1.1). Catalysed by S-(hydroxymethyl)glutathione dehydrogenase / alcohol dehydrogenase: MPHASIOC01_000309; acetaldehyde dehydrogenase / alcohol dehydrogenase: adhE (MPHASIOC01_001415); alcohol dehydrogenase, propanol-preferring: adhP (MPHASIOC01_002571); alcohol dehydrogenase: fucO (MPHASIOC01_000205), MPHASIOC01_001596.
* (2-Naphthyl)methanol => 2-Naphthaldehyde. (2-Naphthyl)methanol + NAD+ <=> 2-Naphthaldehyde + NADH + H+ (R06927, EC 1.1.1.1). Catalysed by S-(hydroxymethyl)glutathione dehydrogenase / alcohol dehydrogenase: MPHASIOC01_000309; acetaldehyde dehydrogenase / alcohol dehydrogenase: adhE; alcohol dehydrogenase, propanol-preferring: adhP; alcohol dehydrogenase: fucO, MPHASIOC01_001596.
